N-acetylmuramate degradation in Pseudotamlana carrageenivorans

Class: Amino-sugar metabolism. Proteins placed by automatic annotation (unreviewed entries).

Member: N-acetylmuramic acid 6-phosphate etherase (EC 4.2.1.126). Genes: murQ (C1A40_17910, A0A2I7SMS5)
  N-acetyl-D-muramate 6-phosphate + H2O = N-acetyl-D-glucosamine 6-phosphate + (R)-lactate [RHEA:26410]
